L-cysteine biosynthesis in Lepidothrix coronata

Class: Amino-acid biosynthesis. Proteins placed by automatic annotation (unreviewed entries).

Sub-pathway: L-cysteine from L-homocysteine and L-serine
Step 1 of 2: cystathionine beta-synthase (EC 4.2.1.22). Genes: LOC108495293 (A0A6J0GWY1), LOC108495354 (A0A6J0GXA2)
  L-homocysteine + L-serine = L,L-cystathionine + H2O [RHEA:10112]
Step 2 of 2: cystathionine gamma-lyase (EC 4.4.1.1); homocysteine desulfhydrase (EC 4.4.1.2). Genes: CTH (A0A6J0GH87)
  L,L-cystathionine + H2O = 2-oxobutanoate + L-cysteine + NH4(+) [RHEA:14005]
  L-homocysteine + H2O = 2-oxobutanoate + hydrogen sulfide + NH4(+) + H(+) [RHEA:14501]
  L-homoserine = 2-oxobutanoate + NH4(+) [RHEA:24923]
  L-cysteine + H2O = hydrogen sulfide + pyruvate + NH4(+) + H(+) [RHEA:24931]
  L-selenocystathionine + H2O = L-selenocysteine + 2-oxobutanoate + NH4(+) [RHEA:31151]
